Dimethylallyl diphosphate biosynthesis in Flavobacterium hydrocarbonoxydans

Class: Isoprenoid biosynthesis. Proteins placed by automatic annotation (unreviewed entries).

Other members. Genes: GON26_09240 (A0A6I4NJH3)
